One subsystem of Hypericibacter-adhaerens (paromita98/RECONSTRUCTION-OF-GENOME-SCALE-METABOLIC-MODEL), a genome-scale metabolic model of Hypericibacter adhaerens: 19 reactions and 21 genes.

reaction | equation | compartment | EC | gene rule | PMID
carbonate hydro-lyase (carbon-dioxide-forming) | H+ + H2CO3 <=> H2O + CO2 | cytosol | 4.2.1.1 | NZ_CP042582_1_2606575_2605394 and NZ_CP042582_1_2612794_2611769 and NZ_CP042582_1_2618575_2617184 | -
3-oxopropanoate:NADP+ oxidoreductase (CoA-malonylating) | NADP + CoA + 3-Oxopropanoate <=> H+ + NADPH + Malonyl-CoA | cytosol | 1.2.1.18 | NZ_CP042582_1_1453642_1452203 | -
(R)-Methylmalonyl-CoA CoA-carbonylmutase | L-methylmalonyl-CoA <=> Succinyl-CoA | cytosol | 5.4.99.2 | NZ_CP042582_1_4775130_4773013 or NZ_CP042582_1_4912796_4910910 | -
succinyl-CoA:malate CoA-transferase | L-Malate + Succinyl-CoA <=> Succinate + Malyl-CoA | cytosol | 2.8.3.22 | NZ_CP042582_1_3432949_3434211 or NZ_CP042582_1_5113345_5112119 or NZ_CP042582_1_619979_621190 | -
Succinyl-CoA:citramalate CoA-transferase | H+ + Succinyl-CoA + Itaconate <=> Succinate + Itaconyl-CoA | cytosol | 2.8.3.22 | NZ_CP042582_1_3432949_3434211 or NZ_CP042582_1_5113345_5112119 or NZ_CP042582_1_619979_621190 | -
Succinyl-CoA:citramalate CoA-transferase | H+ + Succinyl-CoA + Citramalate <=> Succinate + Citramalyl-CoA | cytosol | 2.8.3.22 | NZ_CP042582_1_3432949_3434211 or NZ_CP042582_1_5113345_5112119 or NZ_CP042582_1_619979_621190 | -
Succinyl-CoA:citramalate CoA-transferase | H+ + Succinyl-CoA + S-Citramalate <=> L-Citramalyl-CoA + Succinate | cytosol | 2.8.3.22 | NZ_CP042582_1_3432949_3434211 or NZ_CP042582_1_5113345_5112119 or NZ_CP042582_1_619979_621190 | -
(3S)-3-carboxy-3-hydroxypropanoyl-CoA glyoxylate-lyase (acetyl-CoA-forming) | Malyl-CoA <=> Glyoxalate + Acetyl-CoA | cytosol | 4.1.3.24 | NZ_CP042582_1_4748256_4747288 or NZ_CP042582_1_5109693_5108776 | -
Acetyl-CoA carbon-dioxide ligase | Acetyl-CoA + carboxybiotin => Malonyl-CoA + BIOT | cytosol | 2.1.3.15 | NZ_CP042582_1_224956_224120 and NZ_CP042582_1_4733786_4732839 | -
Acetyl-CoA:carbon-dioxide ligase (ADP-forming) | Acetyl-CoA + Carboxybiotin-carboxyl-carrier protein => Malonyl-CoA + Holo-[carboxylase] | cytosol | 2.1.3.15 | NZ_CP042582_1_224956_224120 and NZ_CP042582_1_4733786_4732839 | -
biotin-carboxyl-carrier-protein:carbon-dioxide ligase (ADP-forming) | ATP + H2CO3 + Holo-[carboxylase] => Phosphate + H+ + ADP + Carboxybiotin-carboxyl-carrier protein | cytosol | 6.3.4.14 | NZ_CP042582_1_1609267_1607930 or NZ_CP042582_1_2112442_2114421 or NZ_CP042582_1_742638_741307 | -
L-erythro-3-Methylmalyl-CoA glyoxylate-lyase (propanoyl-CoA-forming) | H+ + Glyoxalate + Propionyl-CoA <=> L-erythro-3-Methylmalyl-CoA | cytosol | 4.1.3.24 | NZ_CP042582_1_4748256_4747288 or NZ_CP042582_1_5109693_5108776 | -
Methylmalonyl-CoA epimerase | L-methylmalonyl-CoA <=> D-methylmalonyl-CoA | cytosol | 5.1.99.1 | NZ_CP042582_1_2601987_2601586 | -
butanoyl-CoA:carbon-dioxide ligase (ADP-forming) | 4 H+ + ATP + H2CO3 + Butyryl-CoA => Phosphate + ADP + Ethylmalonyl-CoA | cytosol | 6.4.1.3 | (NZ_CP042582_1_2110113_2111642 or NZ_CP042582_1_2123568_2125187) and NZ_CP042582_1_2112442_2114421 | -
3-hydroxypropionate:NADP+ oxidoreductase | H+ + NADPH + 3-Oxopropanoate => NADP + Hydracrylic acid | cytosol | 1.1.1.298 | - | -
3-hydroxypropionate:CoA ligase (AMP-forming) | ATP + CoA + Hydracrylic acid => PPi + AMP + 3-Hydroxypropanoyl-CoA | cytosol | 6.2.1.36 | - | -
3-Hydroxypropionyl-CoA hydro-lyase | 3-Hydroxypropanoyl-CoA <=> H2O + Acrylyl-CoA | cytosol | 4.2.1.17 | NZ_CP042582_1_5863069_5863842 | -
propanoyl-CoA:NADP+ 2-oxidoreductase | NADPH + Acrylyl-CoA => NADP + Propionyl-CoA | cytosol | 1.3.1.84 | NZ_CP042582_1_4173093_4172146 | -
Propanoyl-CoA:carbon-dioxide ligase (ADP-forming) | ATP + H2CO3 + Propionyl-CoA => Phosphate + H+ + ADP + D-methylmalonyl-CoA | cytosol | 6.4.1.3 | (NZ_CP042582_1_2110113_2111642 or NZ_CP042582_1_2123568_2125187) and NZ_CP042582_1_2112442_2114421 | -

Subsystem: 3-hydroxypropanoate cycle